Protein translocation > mitochondrion > outer mitochondrion membrane TOM translocation system
Lolium perenne, MapMan bin assignment (PLAZA 5.0)

Identifier: 23.2.1
Parent bin: Protein translocation > mitochondrion
Child terms with annotated genes: Protein translocation > mitochondrion > outer mitochondrion membrane TOM translocation system > component Tom5 (2); Protein translocation > mitochondrion > outer mitochondrion membrane TOM translocation system > component Tom6 (1); Protein translocation > mitochondrion > outer mitochondrion membrane TOM translocation system > component Tom7 (3); Protein translocation > mitochondrion > outer mitochondrion membrane TOM translocation system > component Tom22 (1); Protein translocation > mitochondrion > outer mitochondrion membrane TOM translocation system > component Tom20 (1); Protein translocation > mitochondrion > outer mitochondrion membrane TOM translocation system > component Tom40 (2); Protein translocation > mitochondrion > outer mitochondrion membrane TOM translocation system > component OM64 (1)

Protein translocation > mitochondrion > outer mitochondrion membrane TOM translocation system > component Tom5 (2):
- V3.Lp_chr4_0G10060
- V3.Lp_chr5_0G3478

Protein translocation > mitochondrion > outer mitochondrion membrane TOM translocation system > component Tom6 (1):
V3.Lp_chr4_0G9502

Protein translocation > mitochondrion > outer mitochondrion membrane TOM translocation system > component Tom7 (3):
V3.Lp_chr1_0G19320, V3.Lp_chr3_0G18474, V3.Lp_chr3_0G18478

Protein translocation > mitochondrion > outer mitochondrion membrane TOM translocation system > component Tom22 (1):
- V3.Lp_chr7_0.1G4840

Protein translocation > mitochondrion > outer mitochondrion membrane TOM translocation system > component Tom20 (1):
V3.Lp_chr1_0G7732

Protein translocation > mitochondrion > outer mitochondrion membrane TOM translocation system > component Tom40 (2):
V3.Lp_chr3_0G10574 V3.Lp_chr4_0G21464

Protein translocation > mitochondrion > outer mitochondrion membrane TOM translocation system > component OM64 (1):
V3.Lp_chr6_0G16416
